Organism: Candidatus Phaeomarinibacter ectocarpi. Proteins placed by automatic annotation (unreviewed entries).

Sub-pathway: L-serine from 3-phospho-D-glycerate
Step 1 of 3: phosphoglycerate dehydrogenase (EC 1.1.1.95); 2-oxoglutarate reductase (EC 1.1.1.399). Genes: BN1012_Phect675 (X5MDY3)
  (2R)-3-phosphoglycerate + NAD(+) = 3-phosphooxypyruvate + NADH + H(+) [RHEA:12641]
  (R)-2-hydroxyglutarate + NAD(+) = 2-oxoglutarate + NADH + H(+) [RHEA:49612]
Step 2 of 3: phosphoserine transaminase (EC 2.6.1.52). Genes: BN1012_Phect676 (X5MKU3)
  O-phospho-L-serine + 2-oxoglutarate = 3-phosphooxypyruvate + L-glutamate [RHEA:14329]
Step 3 of 3: phosphoserine phosphatase (EC 3.1.3.3). Genes: BN1012_Phect428 (X5MBY9)
  O-phospho-D-serine + H2O = D-serine + phosphate [RHEA:24873]
  O-phospho-L-serine + H2O = L-serine + phosphate [RHEA:21208]

Pathway: L-serine biosynthesis (amino-acid biosynthesis) in Candidatus Phaeomarinibacter ectocarpi.
